Arginine biosynthesis - Cucumis sativus (cucumber)
KEGG pathway csv00220
Organism: Cucumis sativus (cucumber) (Eukaryotes > Plants > Eudicots > Cucumber family)
Projected from a reference pathway through KEGG orthologs, so not all of it need apply to this organism.
Class: Metabolism > Amino acid metabolism

Ornithine biosynthesis, glutamate => ornithine (module M00028, complete in this genome):
1) L-Glutamate => N-Acetyl-L-glutamate. Acetyl-CoA + L-Glutamate <=> CoA + N-Acetyl-L-glutamate (R00259, EC 2.3.1.1). Catalysed by glutamate N-acetyltransferase / amino-acid N-acetyltransferase: 101222699; amino-acid N-acetyltransferase: 101223180.
2) N-Acetyl-L-glutamate => N-Acetyl-L-glutamate 5-phosphate. ATP + N-Acetyl-L-glutamate <=> ADP + N-Acetyl-L-glutamate 5-phosphate (R02649, EC 2.7.2.8). Catalysed by acetylglutamate kinase: 101203871.
3) N-Acetyl-L-glutamate 5-phosphate => N-Acetyl-L-glutamate 5-semialdehyde. N-Acetyl-L-glutamate 5-semialdehyde + Orthophosphate + NADP+ <=> N-Acetyl-L-glutamate 5-phosphate + NADPH + H+ (R03443, EC 1.2.1.38). Catalysed by N-acetyl-gamma-glutamyl-phosphate reductase: 101213242.
4) N-Acetyl-L-glutamate 5-semialdehyde => N-Acetylornithine. N-Acetylornithine + 2-Oxoglutarate <=> N-Acetyl-L-glutamate 5-semialdehyde + L-Glutamate (R02283, EC 2.6.1.11). Catalysed by acetylornithine aminotransferase: 101211809.
5) N-Acetylornithine => L-Ornithine. N-Acetylornithine + H2O <=> Acetate + L-Ornithine (R00669, EC 3.5.1.14, 3.5.1.16). Catalysed by acetylornithine deacetylase: 101220069, 101220309, 101220538; aminoacylase: 101213747. Alternatively: N-Acetylornithine + L-Glutamate <=> L-Ornithine + N-Acetyl-L-glutamate (R02282, EC 2.3.1.35). Catalysed by glutamate N-acetyltransferase / amino-acid N-acetyltransferase: 101222699.

Arginine biosynthesis, ornithine => arginine (module M00844, complete in this genome):
1) Carbamoyl phosphate + L-Ornithine => L-Citrulline. Carbamoyl phosphate + L-Ornithine <=> Orthophosphate + L-Citrulline (R01398, EC 2.1.3.3). Catalysed by ornithine carbamoyltransferase: 101222023.
2) L-Citrulline + L-Aspartate => N-(L-Arginino)succinate. ATP + L-Citrulline + L-Aspartate <=> AMP + Diphosphate + N-(L-Arginino)succinate (R01954, EC 6.3.4.5). Catalysed by argininosuccinate synthase: 101212271, 101215247, 101215982.
3) N-(L-Arginino)succinate => L-Arginine + Fumarate. N-(L-Arginino)succinate <=> Fumarate + L-Arginine (R01086, EC 4.3.2.1). Catalysed by argininosuccinate lyase: 101205167, 101213711.

Ornithine-ammonia cycle (module M00978, partly present):
1) Ammonia => L-Glutamine. ATP + L-Glutamate + Ammonia <=> ADP + Orthophosphate + L-Glutamine (R00253, EC 6.3.1.2). Catalysed by glutamine synthetase: 101204471, 101212441, 101213413, 101215515, GS1 (101221473).
2) L-Glutamine => Carbamoyl phosphate. 2 ATP + L-Glutamine + HCO3- + H2O <=> 2 ADP + Orthophosphate + L-Glutamate + Carbamoyl phosphate (R00575, EC 6.3.5.5). Catalysed by carbamoyl-phosphate synthase large subunit: 101218056; carbamoyl-phosphate synthase small subunit: 101222857.
3) Carbamoyl phosphate => L-Citrulline. Reaction R01398 (101222023), as in step 1 of module M00844.
4) L-Citrulline => N-(L-Arginino)succinate. Reaction R01954 (101212271, 101215247, 101215982), as in step 2 of module M00844.
5) N-(L-Arginino)succinate => L-Arginine. Reaction R01086 (101205167, 101213711), as in step 3 of module M00844.
6) L-Arginine => CO2 + Ammonia. Reaction R13308. No gene is listed for this step.

Further reactions:
N-Acetyl-L-citrulline => L-Citrulline. N-Acetyl-L-citrulline + H2O <=> Acetate + L-Citrulline (R09107, EC 3.5.1.16). Catalysed by acetylornithine deacetylase: 101220069, 101220309, 101220538.
L-Arginine => L-Ornithine + Urea. L-Arginine + H2O <=> L-Ornithine + Urea (R00551, EC 3.5.3.1). Catalysed by arginase: 101207674.
L-Glutamate <=> Ammonia. L-Glutamate + NAD+ + H2O <=> 2-Oxoglutarate + Ammonia + NADH + H+ (R00243, EC 1.4.1.3). Catalysed by glutamate dehydrogenase (NAD(P)+): 101202786, 101218466, 101221948.
L-Glutamate <=> Ammonia. L-Glutamate + NADP+ + H2O <=> 2-Oxoglutarate + Ammonia + NADPH + H+ (R00248, EC 1.4.1.3, 1.4.1.4). Catalysed by glutamate dehydrogenase (NAD(P)+): 101202786, 101218466, 101221948; glutamate dehydrogenase (NADP+): 101207765.
L-Arginine <=> L-Citrulline. 2 L-Arginine + 4 Oxygen + 3 NADPH + 3 H+ <=> 2 Nitric oxide + 2 L-Citrulline + 3 NADP+ + 4 H2O (R00557, EC 1.14.13.39). Catalysed by nitric oxide-associated protein 1, plant: 101215455.
L-Glutamine => Ammonia. L-Glutamine + H2O <=> L-Glutamate + Ammonia (R00256, EC 6.3.5.5). Catalysed by carbamoyl-phosphate synthase large subunit: 101218056; carbamoyl-phosphate synthase small subunit: 101222857.
Urea => Ammonia + HCO3-. Urea + 2 H2O <=> HCO3- + 2 Ammonia (R13420, EC 3.5.1.5). Catalysed by urease: 101209590.
2-Oxoglutarate => L-Glutamate. L-Alanine + 2-Oxoglutarate <=> Pyruvate + L-Glutamate (R00258, EC 2.6.1.2). Catalysed by alanine transaminase: 101207254, 101212146; glutamate--glyoxylate aminotransferase: 101207914, 101213570, 101220645.
2-Oxoglutarate => L-Glutamate. L-Aspartate + 2-Oxoglutarate <=> Oxaloacetate + L-Glutamate (R00355, EC 2.6.1.1). Catalysed by aspartate aminotransferase, chloroplastic: 101213342; aspartate aminotransferase, cytoplasmic: 101213892; aspartate aminotransferase, mitochondrial: 101209562, 101217299.

Compounds on the reference map, across all species:
CO2; Ammonia; L-Glutamate; 2-Oxoglutarate; L-Aspartate; L-Arginine; L-Glutamine; L-Ornithine; Urea; Fumarate; Carbamoyl phosphate; HCO3-; L-Citrulline; N-Acetylornithine; N-Acetyl-L-glutamate; Urea-1-carboxylate; N-Acetyl-L-glutamate 5-semialdehyde; N-(L-Arginino)succinate; N-Acetyl-L-glutamate 5-phosphate; N-Acetyl-L-citrulline; LysW-L-glutamate; LysW-L-glutamyl 5-phosphate; LysW-L-glutamate 5-semialdehyde; LysW-L-ornithine

Modules complete in this genome:
Ornithine biosynthesis, glutamate => ornithine (M00028)
Arginine biosynthesis, ornithine => arginine (M00844)

Related pathways:
Citrate cycle (TCA cycle); Pyrimidine metabolism; Alanine, aspartate and glutamate metabolism; Arginine and proline metabolism; D-Amino acid metabolism; Nitrogen metabolism
